IMP biosynthesis via salvage pathway in Marinomonas mediterranea MMB-1

Class: Purine metabolism. Proteins placed by automatic annotation (unreviewed entries).

Sub-pathway: IMP from inosine
Step 1 of 1: inosine kinase (EC 2.7.1.73). Genes: gsk (Marme_2772, F2JZ21)
  inosine + ATP = IMP + ADP + H(+) [RHEA:21140]
  guanosine + ATP = GMP + ADP + H(+) [RHEA:27710]
